mTOR signaling pathway - Epargyreus clarus
KEGG pathway eclr04150
Organism: Epargyreus clarus (Eukaryotes > Animals > Insects > Lepidoptera)
The steps and any description are KEGG's general ones. This genome's genes are matched to them by orthology.
Only part of this genome's gene assignments is listed here.
Class: Environmental Information Processing > Signal transduction

Interactions and regulation (reference wiring, genes placed by orthology)
* mio group (mio, Nup44A, Wdr24, Wdr59, Sec13) inhibits Iml1/Nprl3.
* Iml1/Nprl3 inhibits RagA-B.
* RagA-B binds RagC-D.
* gb/JhI-21/mnd binds CD98hc.
* AMP activates AMPKalpha.
* AMPKalpha activates the complex of Tsc1/gig + TBC1d7 by phosphorylation.
* AMPKalpha inhibits TOR1/mTor by phosphorylation.
* The complex of Tsc1/gig + TBC1d7 inhibits Rheb.
* Rheb activates TOR1/mTor.
* TOR1/mTor binds Lst8 and Tti1.
* TOR1/mTor activates CLIP-190, Lpin and S6k by phosphorylation.
* TOR1/mTor inhibits Atg1 by phosphorylation.
* S6k activates eIF4B and RpS6 by phosphorylation.
* The complex of Lkb1 + Stlk + Mo25 activates AMPKalpha by phosphorylation.
* 140753926 [SLC38A9] activates Lamtor2/Lamtor3/Lamtor4.
* Lamtor2/Lamtor3/Lamtor4 activates the complex of RagA-B + RagC-D.
* The complex of RagA-B + RagC-D activates TOR1/mTor.
* Vha55 group (Vha55, Vha44, Vha36-1, Vha26, Vha14-1, Vha13, VhaSFD, 140742497 [ATPeV1A], 140749281 [ATPeV1D]) activates Lamtor2/Lamtor3/Lamtor4.
* 140750921 [FNIP2] activates the complex of RagA-B + RagC-D.
* 140755621 [SKP2] inhibits RagA-B by ubiquitination.
* wg group (wg, Wnt6, Wnt2, Wnt10, 140755181 [WNT4], 140755084 [WNT5], 140747362 [WNT11]) activates the complex of fz/fz4/fz2 + arr.
* The complex of fz/fz4/fz2 + arr activates dsh.
* dsh inhibits sgg.
* sgg activates the complex of Tsc1/gig + TBC1d7 by phosphorylation.
* fz/fz4/fz2 binds arr.
* IKKbeta inhibits the complex of Tsc1/gig + TBC1d7 by phosphorylation.
* Pten inhibits Phosphatidylinositol-3,4,5-trisphosphate by phosphorylation.
* Phosphatidylinositol-3,4,5-trisphosphate activates Pdk1.
* Pdk1 activates Akt by phosphorylation.
* Akt inhibits the complex of Tsc1/gig + TBC1d7 by phosphorylation.
* InR activates drk and chico.
* drk activates Sos.
* Sos activates Ras85D.
* Ras85D activates raf.
* raf activates Dsor1 by phosphorylation.
* Dsor1 activates rl by phosphorylation.
* rl activates S6kII by phosphorylation.
* rl inhibits the complex of Tsc1/gig + TBC1d7 by phosphorylation.
* S6kII inhibits the complex of Tsc1/gig + TBC1d7 by phosphorylation.
* chico activates Pi3K92E/Pi3K21B by phosphorylation.
* Pi3K92E/Pi3K21B activates Phosphatidylinositol-3,4,5-trisphosphate.
* Pi3K92E/Pi3K21B activates TOR1/mTor by phosphorylation.
* TOR1/mTor binds rictor.
* TOR1/mTor activates Rho1 and Pkc53E by phosphorylation.
* rictor binds Sin1.
* S6k inhibits chico by phosphorylation.

Genes
* 140755181: wingless-type MMTV integration site family, member 4 [K00408]
* 140755084: wingless-type MMTV integration site family, member 5 [K00444]
* Wnt6 (140748368): wingless-type MMTV integration site family, member 6 [K00445]
* Wnt2 (140755045): wingless-type MMTV integration site family, member 7 [K00572]
* Pi3K92E (140753174): phosphatidylinositol-4,5-bisphosphate 3-kinase catalytic subunit alpha/beta/delta [K00922; EC 2.7.1.153]
* Pten (140753835): phosphatidylinositol-3,4,5-trisphosphate 3-phosphatase and dual-specificity protein phosphatase PTEN [K01110; EC 3.1.3.16, 3.1.3.48, 3.1.3.67]
* Wnt10 (140748328): wingless-type MMTV integration site family, member 10 [K01357]
* 140747362: wingless-type MMTV integration site family, member 11 [K01384]
* VhaSFD (140754114): V-type H+-transporting ATPase subunit H [K02144]
* 140742497: V-type H+-transporting ATPase subunit A [K02145; EC 7.1.2.2]
* Vha55 (140747382): V-type H+-transporting ATPase subunit B [K02147]
* Vha44 (140755009): V-type H+-transporting ATPase subunit C [K02148]
* Vha36-1 (140743415): V-type H+-transporting ATPase subunit D [K02149]
* 140749281: V-type H+-transporting ATPase subunit D [K02149]
* Vha26 (140745416): V-type H+-transporting ATPase subunit E [K02150]
* Vha14-1 (140750157): V-type H+-transporting ATPase subunit F [K02151]
* Vha13 (140756593): V-type H+-transporting ATPase subunit G [K02152]
* dsh (140751331): segment polarity protein dishevelled [K02353]
* fz4 (140753843): frizzled 4 [K02354]
* fz2 (140756265): frizzled 5/8 [K02375]
* fz (140747760): frizzled 1/7 [K02432]
* Pi3K21B (140749445): phosphoinositide-3-kinase regulatory subunit alpha/beta/delta [K02649]
* Pkc53E (140757271): classical protein kinase C alpha type [K02677; EC 2.7.11.13]
* RpS6 (140748939): small subunit ribosomal protein S6e [K02991]
* arr (140752011): low density lipoprotein receptor-related protein 5/6 [K03068]
* sgg (140744092): glycogen synthase kinase 3 beta [K03083; EC 2.7.11.26]
* Sos (140756829): son of sevenless [K03099]
* wg (140748367): wingless-type MMTV integration site family, member 1 [K03209]
* eIF4B (140742321): translation initiation factor 4B [K03258]
* 140755621: F-box and leucine-rich repeat protein 1 (S-phase kinase-associated protein 2) [K03875]
* drk (140744403): growth factor receptor-bound protein 2 [K04364]
* raf (140747039): B-Raf proto-oncogene serine/threonine-protein kinase [K04365; EC 2.7.11.1]
* Dsor1 (140749296): mitogen-activated protein kinase kinase 1 [K04368; EC 2.7.12.2]
* Lamtor3 (140753674): ragulator complex protein LAMTOR3 [K04370]
* rl (140753603): mitogen-activated protein kinase 1/3 [K04371; EC 2.7.11.24]
* S6kII (140744964): ribosomal protein S6 kinase alpha-1/2/3/6 [K04373; EC 2.7.11.1]
* Akt (140742319): RAC serine/threonine-protein kinase [K04456; EC 2.7.11.1]
* Rho1 (140752348): Ras homolog gene family, member A [K04513]
* InR (140751345): insulin receptor [K04527; EC 2.7.10.1]
* S6k (140753248): ribosomal protein S6 kinase beta [K04688; EC 2.7.11.1]
* Pdk1 (140756020): 3-phosphoinositide dependent protein kinase-1 [K06276; EC 2.7.11.1]
* CD98hc (140742958): solute carrier family 3, member 2 [K06519]
* AMPKalpha (140746348): 5'-AMP-activated protein kinase, catalytic alpha subunit [K07198; EC 2.7.11.31]
* TOR1 (140754134): serine/threonine-protein kinase mTOR [K07203; EC 2.7.11.1]
* mTor (140754161): serine/threonine-protein kinase mTOR [K07203; EC 2.7.11.1]
* Tsc1 (140754469): tuberous sclerosis 1 [K07206]
* gig (140744592): tuberous sclerosis 2 [K07207]
* Rheb (140750532): Ras homolog enriched in brain [K07208]
* IKKbeta (140751569): inhibitor of nuclear factor kappa-B kinase subunit beta [K07209; EC 2.7.11.10]
* Lkb1 (140751168): serine/threonine-protein kinase 11 [K07298; EC 2.7.11.1]
* Ras85D (140749287): GTPase KRas [K07827]
* Lst8 (140757553): target of rapamycin complex subunit LST8 [K08266]
* rictor (140751062): rapamycin-insensitive companion of mTOR [K08267]
* Atg1 (140757536): serine/threonine-protein kinase ULK2 [K08269; EC 2.7.11.1]
* Stlk (140749426): STE20-related kinase adapter protein alpha [K08271]
* Mo25 (140748016): calcium binding protein 39 [K08272]
* CLIP-190 (140753546): CAP-Gly domain-containing linker protein 1 [K10421]
* gb (140743746): solute carrier family 7 (L-type amino acid transporter), member 5 [K13780]
* JhI-21 (140748029): solute carrier family 7 (L-type amino acid transporter), member 5 [K13780]
* mnd (140748052): solute carrier family 7 (L-type amino acid transporter), member 5 [K13780]
* Sec13 (140742696): protein transport protein SEC13 [K14004]
* Nup44A (140752595): nucleoporin SEH1 [K14299]
* 140753926: solute carrier family 38 (sodium-coupled neutral amino acid transporter), member 9 [K14995]
* Lpin (140753973): phosphatidate phosphatase LPIN [K15728; EC 3.1.3.4]
* chico (140754007): insulin receptor substrate 1 [K16172]
* RagA-B (140747257): Ras-related GTP-binding protein A/B [K16185]
* RagC-D (140753997): Ras-related GTP-binding protein C/D [K16186]
* TBC1d7 (140745319): TBC1 domain family member 7 [K20396]
* Lamtor2 (140744369): ragulator complex protein LAMTOR2 [K20398]
* Lamtor4 (140757477): ragulator complex protein LAMTOR4 [K20399]
* 140750921: folliculin-interacting protein 2 [K20401]
* Tti1 (140757918): TELO2-interacting protein 1 [K20403]
* Iml1 (140753311): SEA/GATOR complex protein SEA1/DEPDC5 [K20404]
* Nprl3 (140743744): nitrogen permease regulator 3 [K20406]
* mio (140757680): SEA/GATOR complex protein SEA4/MIOS [K20407]
* Wdr24 (140757673): SEA/GATOR complex protein SEA2/WDR24 [K20408]
* Wdr59 (140748105): SEA/GATOR complex protein SEA3/WDR59 [K20409]
* Sin1 (140746943): target of rapamycin complex 2 subunit MAPKAP1/AVO1 [K20410]
